Retinol metabolism in Streptococcus oriscaviae
Subsystem of 2781599.3 (emmamglass/ProbioticsAndWomensHealth), a genome-scale metabolic model of Streptococcus oriscaviae. It holds 3 reactions and 5 genes.
The model file names no subsystems; reactions are grouped by the subsystem or pathway that their identifiers have in BiGG, VMH, KEGG or MetaCyc, so a group may be only a fragment of its pathway.
Identifiers like bxe:Bxe_B2357 are KEGG genes, often of other species, which seem to stand in for this genome's matching genes.

1. Retinol Dehydrogenase (rxn32074_c), EC 1.1.1.1, 1.1.1.105
   Retinol + NAD <=> Retinal + NADH + H+  (cytosol)
   Genes: smu:SMU_1867c or bxe:Bxe_B2357 or ene:ENT_01630 or anp:FK178_02555

2. Retinol: Nadp+ Oxidoreductase (rxn33016_c), EC 1.1.1.-, 1.1.1.300
   NADP + Retinol <=> NADPH + H+ + Retinal  (cytosol)
   Genes: mrub:DEO27_007240

3. rxn11894 (rxn11894_c), EC 1.1.1.-
   9-cis-Retinol + NADP <=> 9-cis-Retinal + NADPH + H+  (cytosol)
   Genes: mrub:DEO27_007240